One subsystem of Gut microbiome atlas model msp_0496, a genome-scale metabolic model of unclassified Lachnospiraceae (metagenomic species pangenome msp_0496): 6 reactions.
The model file names no subsystems; reactions are grouped by the subsystem or pathway that their identifiers have in BiGG, VMH, KEGG or MetaCyc, so a group may be only a fragment of its pathway.

- NADP + Isocitrate => NADPH + CO2 + 2-Oxoglutarate in the cytosol. Isocitrate:NADP+ oxidoreductase (decarboxylating) (EC 1.1.1.42), no gene assigned.
- H2O2 + 2 GSH => 2 H2O + Oxidized glutathione in the cytosol. Glutathione:hydrogen-peroxide oxidoreductase (EC 1.11.1.9), no gene assigned.
- H2O + GSH <=> L-Glutamate + Cys-Gly in the cytosol. glutathione hydralase (periplasmic) (EC 2.3.2.2, 3.4.11.4), no gene assigned.
- H2O + Cys-Gly <=> Glycine + L-Cysteine in the cytosol. membrane alanyl aminopeptidase (EC 3.4.11.2, 3.4.11.1, 3.4.11.23, 3.4.13.3), no gene assigned.
- Acetyl-CoA + R-S-Alanine => CoA + Mercapturic acid in the cytosol. Acetyl-CoA:S-substituted L-cysteine N-acetyltransferase (EC 2.3.1.80), no gene assigned.
- S-Adenosylmethioninamine + Cadaverine => H+ + 5-Methylthioadenosine + Aminopropylcadaverine in the cytosol. S-adenosylmethioninamine:cadaverine 3-aminopropyltransferase (EC 2.5.1.16), no gene assigned.

Subsystem: Glutathione metabolism